L-alanine degradation II (to D-lactate)

Organism: Zea mays Tzi8
Source: MaizeGDB_E2P2_Tzi8 E2P2 pathway table (computationally predicted pathway/genome database)

Identifier: ALACAT2-PWY
Pathway class: L-alanine Degradation
Evidence in the reference record: computational

Summary (from the reference record of this pathway):
Summary from MetaCyc: Some anaerobic bacteria can ferment amino acids. [Clostridium] propionicum can ferment L-alanine as shown in this pathway and the associated pathway link. The amino group of L-alanine is transferred to 2-oxoglutarate, resulting in the formation of pyruvate and L-glutamate. 2-oxoglutarate is regenerated by NAD-dependent glutamate dehydrogenase, producing ammonia. pyruvate is reduced to (R)-lactate ((R)-lactate), which is subsequently reduced to propanoate. Pyruvate can also be oxidized to acetate and CO2 [PMID 6586495, 12603323, 11784332]. For information about the full pathway, see L-alanine fermentation to propanoate and acetate.

Reactions in order:
1. L-alanine + 2-oxoglutarate <=> pyruvate + L-glutamate (EC 2.6.1.2; ALANINE-AMINOTRANSFERASE-RXN)
   enzyme: alanine transaminase, encoded by Zm00042ab028770, Zm00042ab049610, Zm00042ab112210, Zm00042ab121260, Zm00042ab233120, Zm00042ab233130, Zm00042ab311900, Zm00042ab328810, Zm00042ab342680
2. L-glutamate + H2O + NAD+ => 2-oxoglutarate + ammonium + NADH + H+ (EC 1.4.1.2; GLUTAMATE-DEHYDROGENASE-RXN)
   enzyme: glutamate dehydrogenase, encoded by Zm00042ab061990
3. pyruvate + NADH + H+ <=> (R)-lactate + NAD+ (EC 1.1.1.28; DLACTDEHYDROGNAD-RXN)
   no enzyme is linked to this step in the database
   follows step 1

Genes (10): Zm00042ab028770, Zm00042ab049610, Zm00042ab112210, Zm00042ab121260, Zm00042ab233120, Zm00042ab233130, Zm00042ab311900, Zm00042ab328810, Zm00042ab342680, Zm00042ab061990
